Transport in Acidiferrobacter thiooxydans ZJ
Subsystem of EMBL GEMs Acidiferrobacter thiooxydans ZJ, a genome-scale metabolic model of Acidiferrobacter thiooxydans ZJ. It holds 41 reactions and 27 genes.
The model file names no subsystems; reactions are grouped by the subsystem or pathway that their identifiers have in BiGG, VMH, KEGG or MetaCyc, so a group may be only a fragment of its pathway.

- 4-Hydroxy-L-threonine [extracellular space] ⇌ 4-Hydroxy-L-threonine [periplasm]. 4-hydroxy-L-threonine transport, encoded by WP_083996311.1.
- Putrescine [cytosol] + Agmatine [periplasm] ⇌ Agmatine [cytosol] + Putrescine [periplasm]. Agmatine/putrescine antiporter (periplasm), encoded by WP_083996356.1.
- AMP [extracellular space] + H+ [extracellular space] ⇌ AMP [cytosol] + H+ [cytosol]. AMP transport inout via proton symport, no gene assigned.
- L-Arabinose [extracellular space] + H+ [extracellular space] ⇌ L-Arabinose [cytosol] + H+ [cytosol]. L-arabinose transport via proton symport, encoded by WP_065968742.1.
- ATP [cytosol] + H2O [cytosol] + Butanesulfonate [extracellular space] → ADP [cytosol] + H+ [cytosol] + Phosphate [cytosol] + Butanesulfonate [cytosol]. Butanesulfonate transport via ABC system, encoded by WP_065969312.1 and WP_065969321.1 and WP_065971316.1.
- Cadmium [cytosol] + H+ [extracellular space] + Potassium [extracellular space] → H+ [cytosol] + Potassium [cytosol] + Cadmium [extracellular space]. Cadminum transport out via antiport, no gene assigned.
- Citrate [extracellular space] + H+ [extracellular space] + Zinc [extracellular space] → Citrate [cytosol] + H+ [cytosol] + Zinc [cytosol]. Citrate transport in via Zn complex, no gene assigned.
- Co2+ [cytosol] ⇌ Co2+ [extracellular space]. Cobalt (Co+2) transport via diffusion (extracellular to cytoplasm), no gene assigned.
- Cytosine [extracellular space] + H+ [extracellular space] → Cytosine [cytosol] + H+ [cytosol]. Cytosine transport in via proton symport, encoded by WP_065970004.1 or WP_065971788.1 or WP_083995666.1.
- D-Alanine [extracellular space] + H+ [extracellular space] ⇌ D-Alanine [cytosol] + H+ [cytosol]. D-alanine transport via proton symport, encoded by WP_065971286.1.
- Dodecanoate (n-C12:0) [periplasm] + H+ [periplasm] → Dodecanoate (n-C12:0) [cytosol] + H+ [cytosol]. Dodecanoate transport via proton symport, encoded by WP_065970487.1.
- H+ [extracellular space] + D-Serine [extracellular space] ⇌ H+ [cytosol] + D-Serine [cytosol]. D-serine transport via proton symport, encoded by WP_065971286.1.
- 1-deoxy-D-xylulose [extracellular space] ⇌ 1-deoxy-D-xylulose [periplasm]. 1-deoxy-d-xyluose transport, encoded by WP_083996311.1.
- ATP [cytosol] + H2O [cytosol] + Ethanesulfonate [extracellular space] → ADP [cytosol] + H+ [cytosol] + Phosphate [cytosol] + Ethanesulfonate [cytosol]. Ethanesulfonate transport via ABC system, encoded by WP_065969312.1 and WP_065969321.1 and WP_065971316.1.
- ATP [cytosol] + H2O [cytosol] + Fe2+ [extracellular space] → ADP [cytosol] + Fe2+ [cytosol] + H+ [cytosol] + Phosphate [cytosol]. Iron (II) transport via ABC system, encoded by WP_065969874.1.
- H+ [extracellular space] + Folate [extracellular space] ⇌ H+ [cytosol] + Folate [cytosol]. Folate transport via proton simport, no gene assigned.
- D-Fructose [periplasm] + H+ [periplasm] → D-Fructose [cytosol] + H+ [cytosol]. D-fructose transport in via proton symport (periplasm), no gene assigned.
- Fumarate [extracellular space] + H+ [extracellular space] ⇌ Fumarate [cytosol] + H+ [cytosol]. Fumarate reversible transport via symport, no gene assigned.
- H+ [periplasm] + Hexadecanoate (n-C16:0) [periplasm] → H+ [cytosol] + Hexadecanoate (n-C16:0) [cytosol]. Hexadecanoate transport via proton symport, encoded by WP_065970387.1.
- H+ [extracellular space] + Myo-Inositol [extracellular space] ⇌ H+ [cytosol] + Myo-Inositol [cytosol]. Inositol transport in via proton symport, no gene assigned.
- ATP [cytosol] + H2O [cytosol] + Isethionate [extracellular space] → ADP [cytosol] + H+ [cytosol] + Phosphate [cytosol] + Isethionate [cytosol]. Isethionate transport via ABC system, encoded by WP_065969312.1 and WP_065969321.1 and WP_065971316.1.
- ATP [cytosol] + H2O [cytosol] + Potassium [extracellular space] → ADP [cytosol] + H+ [cytosol] + Potassium [cytosol] + Phosphate [cytosol]. Potassium ABC transporter (EC 3.6.3.12), encoded by WP_065971779.1 and WP_065971780.1 and WP_065971794.1.
- ATP [cytosol] + H2O [cytosol] + Maltoheptaose [extracellular space] → ADP [cytosol] + H+ [cytosol] + Maltoheptaose [cytosol] + Phosphate [cytosol]. MALTHPabc, no gene assigned.
- H+ [extracellular space] + D-Mannose 6-phosphate [extracellular space] ⇌ H+ [cytosol] + D-Mannose 6-phosphate [cytosol]. MAN6P transport inout via proton symport, no gene assigned.
- H+ [extracellular space] + Mn2+ [extracellular space] → H+ [cytosol] + Mn2+ [cytosol]. Manganese transport in via proton symport, encoded by WP_083995650.1 or WP_083996245.1.
- ATP [cytosol] + H2O [cytosol] + Methanesulfonate [extracellular space] → ADP [cytosol] + H+ [cytosol] + Methanesulfonate [cytosol] + Phosphate [cytosol]. Methanesulfonate transport via ABC system, encoded by WP_065969312.1 and WP_065969321.1 and WP_065971316.1.
- ATP [cytosol] + H2O [cytosol] + Nickel [extracellular space] → ADP [cytosol] + H+ [cytosol] + Nickel [cytosol] + Phosphate [cytosol]. Nickel transport via ABC system (EC 3.6.3.24), encoded by WP_065970726.1 or (WP_065968693.1 and WP_065972166.1).
- H+ [extracellular space] + Nitrate [extracellular space] → H+ [cytosol] + Nitrate [cytosol]. Nitrate transport in via proton symport, encoded by WP_065971382.1.
- H+ [periplasm] + Undecaprenyl diphosphate galactose-rhamnose-mannose-abequose-acetyl [cytosol] → H+ [cytosol] + Undecaprenyl diphosphate galactose-rhamnose-mannose-abequose-acetyl [periplasm]. O-antigen unit (O5) translocase, no gene assigned.
- Undecaprenyl diphosphate galactose-rhamnose-mannose-abequose-acetyl [periplasm] → Undecaprenyl diphosphate galactose-rhamnose-mannose-abequose-acetyl [extracellular space]. O-antigen unit (O5) translocase, no gene assigned.
- H+ [periplasm] + Octadecanoate (n-C18:0) [periplasm] → H+ [cytosol] + Octadecanoate (n-C18:0) [cytosol]. Octadecanoate transport via proton symport, encoded by WP_083995669.1.
- H+ [periplasm] + Octadecenoate (n-C18:1) [periplasm] → H+ [cytosol] + Octadecenoate (n-C18:1) [cytosol]. Octadecenoate transport via proton symport, encoded by WP_083995669.1.
- ATP [cytosol] + H2O [cytosol] + Phosphate [extracellular space] → ADP [cytosol] + H+ [cytosol] + 2 Phosphate [cytosol]. Phosphate transport via ABC system (EC 3.6.3.27), encoded by WP_065968820.1 or WP_065970476.1.
- 3 Sodium [extracellular space] + Phosphate [extracellular space] → 3 Sodium [cytosol] + Phosphate [cytosol]. Phosphate transport in/out via three Na+ symporter, no gene assigned.
- H+ [extracellular space] + L-Serine [extracellular space] ⇌ H+ [cytosol] + L-Serine [cytosol]. L serine reversible transport via proton symport, encoded by WP_065971286.1.
- Sulfur [extracellular space] ⇌ Sulfur [cytosol]. Sulfur diffusion, spontaneous (no gene).
- ATP [cytosol] + H2O [cytosol] + Sulfoacetate [extracellular space] → ADP [cytosol] + H+ [cytosol] + Phosphate [cytosol] + Sulfoacetate [cytosol]. Sulfoacetate transport via ABC system, encoded by WP_065969312.1 and WP_065969321.1 and WP_065971316.1.
- H+ [periplasm] + Tetradecanoate (n-C14:0) [periplasm] → H+ [cytosol] + Tetradecanoate (n-C14:0) [cytosol]. Tetradecanoate transport via proton symport, encoded by WP_065970487.1.
- H+ [extracellular space] + Urate [extracellular space] ⇌ H+ [cytosol] + Urate [cytosol]. Urate permease, no gene assigned.
- ATP [cytosol] + H2O [cytosol] + Cu2+ [extracellular space] → ADP [cytosol] + Cu2+ [cytosol] + H+ [cytosol] + Phosphate [cytosol]. Copper transport via ABC system (EC 3.6.3.4), no gene assigned.
- ATP [cytosol] + Cu2+ [cytosol] + H2O [cytosol] → ADP [cytosol] + H+ [cytosol] + Phosphate [cytosol] + Cu2+ [extracellular space]. Copper export via ATPase (EC 3.6.3.4), encoded by WP_065969733.1 or WP_065971872.1.

Genes: WP_083996311.1, WP_083996356.1, WP_065968742.1, WP_065969312.1, WP_065969321.1, WP_065971316.1, WP_065970004.1, WP_065971788.1, WP_083995666.1, WP_065969733.1, WP_065971872.1, WP_065971286.1, WP_065970487.1, WP_065969874.1, WP_065970387.1, WP_065971779.1, WP_065971780.1, WP_065971794.1, WP_083995650.1, WP_083996245.1, WP_065970726.1, WP_065968693.1, WP_065972166.1, WP_065971382.1, WP_083995669.1, WP_065968820.1, WP_065970476.1